Lipid IV(A) biosynthesis in Halorhodospira halophila SL1

Class: Glycolipid biosynthesis. Proteins placed by automatic annotation (unreviewed entries).

Sub-pathway: lipid IV(A) from (3R)-3-hydroxytetradecanoyl-[acyl-carrier-protein] and UDP-N-acetyl-alpha-D-glucosamine
Step 4 of 6: UDP-2,3-diacylglucosamine diphosphatase (EC 3.6.1.54). Genes: lpxH (Hhal_0109, A1WT91)
  UDP-2-N,3-O-bis[(3R)-3-hydroxytetradecanoyl]-alpha-D-glucosamine + H2O = 2-N,3-O-bis[(3R)-3-hydroxytetradecanoyl]-alpha-D-glucosaminyl 1-phosphate + UMP + 2 H(+) [RHEA:25213]
